One subsystem of EMBL GEMs Streptomyces clavuligerus F613 1, a genome-scale metabolic model of Streptomyces clavuligerus F613 1: 5 reactions and 4 genes.
The model file names no subsystems; reactions are grouped by the subsystem or pathway that their identifiers have in BiGG, VMH, KEGG or MetaCyc, so a group may be only a fragment of its pathway.

reaction | equation | compartment | EC | gene rule | PMID
FMNH2 dependent monooxygenase | Reduced FMN + O2 + Taurine → Aminoacetaldehyde + FMN + H+ + H2O + Sulfite | cytosol | - | CRV15_RS32500 | -
Aminoacetaldehyde oxidation | Aminoacetaldehyde + H2O + NAD+ → Glycine + 2 H+ + NADH | cytosol | - | exaC | -
MSHAMID | H2O + Bimane conjugated mycothiol (mtb) → 1D-myo-inositol 2-deoxy-D-glucopyranoside + Acetyl-cystine-bimane | cytosol | - | mca | -
Mycothiol synthase | Acetyl-CoA + Cys-1D-myo-inositol 2-deoxy-D-glucopyranoside → CoA + Mycothiol (reduced) | cytosol | - | mshD | -
Metanesulfonate reductase  NADPH2 | 3 H2O + 3 NADP+ + Methanethiol ⇌ 4 H+ + Methanesulfonate + 3 NADPH | cytosol | 1.8.2.2 | - | -

Genes: exaC, CRV15_RS32500, mca, mshD

Subsystem: Sulfur metabolism